# Chlorocyclohexane and chlorobenzene degradation - Ketobacter alkanivorans
KEGG pathway kak00361
Organism: Ketobacter alkanivorans (Prokaryotes > Bacteria > other Gammaproteobacteria > Ketobacter)
Derived from the reference map by orthology, which does not show that the pathway is active here.
Class: Metabolism > Xenobiotics biodegradation and metabolism

Reactions
1,3,4,6-Tetrachloro-1,4-cyclohexadiene => 2,4,5-Trichloro-2,5-cyclohexadiene-1-ol. 1,3,4,6-Tetrachloro-1,4-cyclohexadiene + H2O <=> 2,4,5-Trichloro-2,5-cyclohexadiene-1-ol + Hydrochloric acid (R05369, EC 3.8.1.5). Catalysed by haloalkane dehalogenase: Kalk_16905.
2,4,5-Trichloro-2,5-cyclohexadiene-1-ol => 2,5-Dichloro-2,5-cyclohexadiene-1,4-diol. 2,4,5-Trichloro-2,5-cyclohexadiene-1-ol + H2O <=> 2,5-Dichloro-2,5-cyclohexadiene-1,4-diol + Hydrochloric acid (R05370, EC 3.8.1.5). Catalysed by haloalkane dehalogenase: Kalk_16905.
beta-1,2,3,4,5,6-Hexachlorocyclohexane => beta-2,3,4,5,6-Pentachlorocyclohexanol. beta-1,2,3,4,5,6-Hexachlorocyclohexane + H2O <=> beta-2,3,4,5,6-Pentachlorocyclohexanol + Hydrochloric acid (R07669, EC 3.8.1.5). Catalysed by haloalkane dehalogenase: Kalk_16905.
beta-2,3,4,5,6-Pentachlorocyclohexanol => beta-2,3,5,6-Tetrachloro-1,4-cyclohexanediol. beta-2,3,4,5,6-Pentachlorocyclohexanol + H2O <=> beta-2,3,5,6-Tetrachloro-1,4-cyclohexanediol + Hydrochloric acid (R07670, EC 3.8.1.5). Catalysed by haloalkane dehalogenase: Kalk_16905.
